Path2Models BMID000000141580: Glycolysis / Gluconeogenesis
Organism: Debaryomyces hansenii (strain ATCC 36239 / CBS 767 / JCM 1990 / NBRC 0083 / IGC 2968)
41 reactions and 51 genes.
The model assigns no subsystems; reactions are grouped by the KEGG pathway of their KEGG reaction, so a group may be only a fragment of its pathway. Arrows are two-way because the pipeline did not curate directions.

reaction | equation | compartment | EC | gene rule | PMID
MNXR2184_i: D-fructose-1,6-bisphosphate D-glyceraldehyde-3-phosphate-lyase (glycerone-phosphate-forming) | D-fructofuranose 1,6-bisphosphate(4-) ⇌ D-glyceraldehyde 3-phosphate + glycerone phosphate | intracellular | 4.1.2.13 | FBA1 [DEHA2D17798g] | -
MNXR2549_i: D-glyceraldehyde-3-phosphate:NAD+ oxidoreductase (phosphorylating) | H(+) + NADH(2-) + 3-phosphonato-D-glyceroyl phosphate(4-) ⇌ D-glyceraldehyde 3-phosphate + NAD(+) + phosphate | intracellular | 1.2.1.12, 1.2.1.13, 1.2.1.59 | TDH3 [DEHA2F04796g] | -
MNXR5115_i: D-glyceraldehyde-3-phosphate aldose-ketose-isomerase | glycerone phosphate ⇌ D-glyceraldehyde 3-phosphate | intracellular | 5.3.1.1 | TPI1 [DEHA2F06754g] | -
MNXR2550_i: D-glyceraldehyde-3-phosphate:NADP+ oxidoreductase (phosphorylating) | H(+) + 3-phosphonato-D-glyceroyl phosphate(4-) + NADPH ⇌ NADP(+) + D-glyceraldehyde 3-phosphate + phosphate | intracellular | 1.2.1.13, 1.2.1.59 | TDH3 [DEHA2F04796g] | -
MNXR658_i: Acetaldehyde:NADP+ oxidoreductase | H2O + NADP(+) + acetaldehyde ⇌ 2 H(+) + acetate + NADPH | intracellular | 1.2.1.3, 1.2.1.4, 1.2.1.5 | DEHA2G22572g or DEHA2C01562g or DEHA2F00792g or ALD5 [DEHA2G03740g] | -
MNXR657_i: Acetaldehyde:NAD+ oxidoreductase | H2O + acetaldehyde + NAD(+) ⇌ 2 H(+) + NADH(2-) + acetate | intracellular | 1.17.1.4, 1.2.1.18, 1.2.1.19, 1.2.1.21, 1.2.1.22, 1.2.1.24, 1.2.1.28, 1.2.1.3, 1.2.1.31, 1.2.1.32, 1.2.1.36, 1.2.1.39, 1.2.1.41, 1.2.1.46, 1.2.1.47, 1.2.1.48, 1.2.1.5, 1.2.1.69, 1.2.1.8, 1.5.1.12 | DEHA2C01562g or DEHA2F00792g or ALD5 [DEHA2G03740g] or DEHA2G22572g | -
MNXR453_i: Acetate:CoA ligase (AMP-forming) | diphosphate(3-) + AMP + acetyl-CoA(4-) ⇌ CoA + acetate + ATP | intracellular | 6.2.1.1 | ACS2 [DEHA2D12606g] or ACS1 [DEHA2E05676g] | -
MNXR9724_i: Acetate:CoA ligase (ADP-forming) | CoA + acetate + ATP ⇌ acetyl-CoA(4-) + ADP + phosphate | intracellular | 6.2.1.13 | ACS2 [DEHA2D12606g] or ACS1 [DEHA2E05676g] | -
MNXR15075_i: acetyl-CoA:enzyme N6-(dihydrolipoyl)lysine S-acetyltransferase | dihydrolipoylprotein + acetyl-CoA(4-) ⇌ CoA + [Dihydrolipoyllysine-residue acetyltransferase] S-acetyldihydrolipoyllysine | intracellular | 2.3.1.12 | LAT1 [DEHA2A05654g] or PDC11 [DEHA2B03872g] or LPD1 [DEHA2C01342g] or PDB1 [DEHA2C09152g] or DEHA2D16984g or PDA1 [DEHA2G12870g] or PDC12 [DEHA2G18348g] | -
MNXR59470_i: R03270 | H(+) + [Dihydrolipoyllysine-residue acetyltransferase] S-acetyldihydrolipoyllysine + Thiamine diphosphate ⇌ 2-Hydroxyethyl-ThPP + Enzyme N6-(lipoyl)lysine | intracellular | 1.2.4.1 | PDB1 [DEHA2C09152g] or PDA1 [DEHA2G12870g] or LAT1 [DEHA2A05654g] or PDC11 [DEHA2B03872g] or LPD1 [DEHA2C01342g] or DEHA2D16984g or PDC12 [DEHA2G18348g] | -
MNXR59183_i: R00755 | H(+) + acetaldehyde + Thiamine diphosphate ⇌ 2-Hydroxyethyl-ThPP | intracellular | 4.1.1.1 | PDC11 [DEHA2B03872g] or DEHA2D16984g or PDC12 [DEHA2G18348g] | -
MNXR59103_i: pyruvate:thiamin diphosphate acetaldehydetransferase (decarboxylating) | H(+) + H(+) + pyruvate + Thiamine diphosphate ⇌ CO(2) + 2-Hydroxyethyl-ThPP | intracellular | 1.2.4.1, 2.2.1.6, 4.1.1.1 | PDC11 [DEHA2B03872g] or DEHA2D16984g or PDC12 [DEHA2G18348g] or PDB1 [DEHA2C09152g] or PDA1 [DEHA2G12870g] or ILV6 [DEHA2E21604g] or ILV2 [DEHA2G02134g] or LAT1 [DEHA2A05654g] or LPD1 [DEHA2C01342g] | -
MNXR4383_i: ATP:oxaloacetate carboxy-lyase (transphosphorylating;phosphoenolpyruvate-forming) | CO(2) + ADP + phosphoenolpyruvate ⇌ ATP + oxaloacetate | intracellular | 4.1.1.49 | PCK1 [DEHA2E18568g] | -
MNXR55831_i: GTP:oxaloacetate carboxy-lyase (adding GTP;phosphoenolpyruvate-forming) | H(+) + oxaloacetate + GTP ⇌ CO(2) + GDP(2-) + phosphoenolpyruvate | intracellular | 4.1.1.32 | PCK1 [DEHA2E18568g] | -
MNXR56605_i: pyruvate:ferredoxin 2-oxidoreductase (CoA-acetylating) | H(+) + CO(2) + reduced ferredoxin + acetyl-CoA(4-) ⇌ CoA + oxidized ferredoxin + pyruvate | intracellular | 1.2.7.-, 1.2.7.1 | LAT1 [DEHA2A05654g] or LPD1 [DEHA2C01342g] or PDB1 [DEHA2C09152g] or PDA1 [DEHA2G12870g] | -
MNXR4545_i: ATP:pyruvate 2-O-phosphotransferase | pyruvate + ATP ⇌ H(+) + ADP + phosphoenolpyruvate | intracellular | 2.7.1.40 | CDC19 [DEHA2D11044g] or YNK1 [DEHA2F12980g] | -
MNXR1898_i: 2-phospho-D-glycerate hydro-lyase (phosphoenolpyruvate-forming) | H2O + phosphoenolpyruvate ⇌ 2-phospho-D-glycerate | intracellular | 4.2.1.11 | DEHA2D02112g or ENO1 [DEHA2G14058g] | -
MNXR4195_i: 2-Phospho-D-glycerate 2,3-phosphomutase | 3-phospho-D-glycerate ⇌ 2-phospho-D-glycerate | intracellular | 5.4.2.1, 5.4.2.4 | DEHA2C09856g or GPM2 [DEHA2D12760g] or GPM1 [DEHA2E21054g] or DEHA2G09130g | -
MNXR57656_i: ITP:oxaloacetate carboxy-lyase (adding ITP; phosphoenolpyruvate-forming) | H(+) + CO(2) + phosphoenolpyruvate + IDP ⇌ ITP(3-) + oxaloacetate | intracellular | 4.1.1.32, 4.1.1.49 | PCK1 [DEHA2E18568g] | -
MNXR3215_i: (S)-Lactate:NAD+ oxidoreductase | H(+) + NADH(2-) + pyruvate ⇌ (S)-lactate + NAD(+) | intracellular | 1.1.1.27 | CYB2 [DEHA2D05522g] or DEHA2E00836g | -
MNXR648_i: ethanol:NAD+ oxidoreductase | H(+) + NADH(2-) + acetaldehyde ⇌ ethanol + NAD(+) | intracellular | 1.1.1.1, 1.1.1.6, 1.1.1.71, 1.1.1.78 | DEHA2C00880g or ADH2 [DEHA2F03938g] or FDH3 [DEHA2G05808g] or ADH1 [DEHA2G21032g] or DEHA2C04488g or DEHA2C04510g or DEHA2C17666g | -
MNXR649_i: Ethanol:NADP+ oxidoreductase | H(+) + NADPH + acetaldehyde ⇌ ethanol + NADP(+) | intracellular | 1.1.1.1, 1.1.1.184, 1.1.1.191, 1.1.1.2, 1.1.1.21, 1.1.1.215, 1.1.1.263, 1.1.1.265, 1.1.1.283, 1.1.1.71, 1.1.1.72, 1.1.1.79, 1.1.1.91 | DEHA2C04488g or DEHA2C04510g or DEHA2C17666g or DEHA2C00880g or ADH2 [DEHA2F03938g] or FDH3 [DEHA2G05808g] or ADH1 [DEHA2G21032g] | -
MNXR59803_i: ethanol:cytochrome c oxidoreductase | 2 H(+) + 2 ferrocytochrome c + acetaldehyde ⇌ 2 ferricytochrome c + ethanol | intracellular | 1.1.2.8 | DEHA2C00880g or DEHA2C04488g or DEHA2C04510g or DEHA2C17666g or ADH2 [DEHA2F03938g] or FDH3 [DEHA2G05808g] or ADH1 [DEHA2G21032g] | -
MNXR61040_i: ethanol:cytochrome c oxidoreductase | 2 H(+) + 2 a reduced cytochrome cL + acetaldehyde ⇌ ethanol + 2 Cytochrome cL | intracellular | 1.1.2.7 | DEHA2C00880g or DEHA2C04488g or DEHA2C04510g or DEHA2C17666g or ADH2 [DEHA2F03938g] or FDH3 [DEHA2G05808g] or ADH1 [DEHA2G21032g] | -
MNXR60456_i: enzyme N6-(dihydrolipoyl)lysine:NAD+ oxidoreductase | H(+) + NADH(2-) + Enzyme N6-(lipoyl)lysine ⇌ dihydrolipoylprotein + NAD(+) | intracellular | 1.8.1.4 | LPD1 [DEHA2C01342g] or KGD2 [DEHA2E03894g] or KGD1 [DEHA2F17798g] or LAT1 [DEHA2A05654g] or PDC11 [DEHA2B03872g] or PDB1 [DEHA2C09152g] or DEHA2D16984g or PDA1 [DEHA2G12870g] or PDC12 [DEHA2G18348g] | -
MNXR39694_i: ATP:D-fructose-6-phosphate 1-phosphotransferase | H(+) + D-fructofuranose 1,6-bisphosphate(4-) + ADP ⇌ ATP + beta-D-fructofuranose 6-phosphate(2-) | intracellular | 2.7.1.11 | PFK2 [DEHA2D10186g] or PFK1 [DEHA2G20768g] or FBP1 [DEHA2F01100g] | -
MNXR39683_i: D-Fructose-1,6-bisphosphate 1-phosphohydrolase | H2O + D-fructofuranose 1,6-bisphosphate(4-) ⇌ beta-D-fructofuranose 6-phosphate(2-) + phosphate | intracellular | 3.1.3.11 | FBP1 [DEHA2F01100g] or PFK2 [DEHA2D10186g] or PFK1 [DEHA2G20768g] | -
MNXR35757_i: alpha-D-Glucose 6-phosphate ketol-isomerase | beta-D-fructofuranose 6-phosphate(2-) ⇌ alpha-D-glucose 6-phosphate(2-) | intracellular | 5.3.1.9 | PGI1 [DEHA2F13156g] | -
MNXR34277_i: alpha-D-Glucose 1-phosphate 1,6-phosphomutase | alpha-D-glucose 6-phosphate(2-) ⇌ alpha-D-glucose 1-phosphate(2-) | intracellular | 5.4.2.10, 5.4.2.2, 5.4.2.5, 5.4.2.6, 5.4.2.8 | PGM2 [DEHA2C05258g] or DEHA2F03036g | -
MNXR6501_i: alpha-D-Glucose 6-phosphate ketol-isomerase | alpha-D-glucose 6-phosphate(2-) ⇌ beta-D-glucose 6-phosphate(2-) | intracellular | 5.1.3.15, 5.3.1.9 | PGI1 [DEHA2F13156g] or DEHA2E12892g | -
MNXR31472_i: D-glucose-6-phosphate aldose-ketose-isomerase | beta-D-fructofuranose 6-phosphate(2-) ⇌ beta-D-glucose 6-phosphate(2-) | intracellular | 5.3.1.9 | PGI1 [DEHA2F13156g] | -
MNXR5673_i: ATP:beta-D-glucose 6-phosphotransferase | H(+) + beta-D-glucose 6-phosphate(2-) + ADP ⇌ beta-D-glucose + ATP | intracellular | 2.7.1.1, 2.7.1.2 | GLK1 [DEHA2E06556g] or HXK2 [DEHA2F13992g] or HXK1 [DEHA2F24618g] | -
MNXR6549_i: D-glucose 1-epimerase | beta-D-glucose ⇌ alpha-D-glucose | intracellular | 5.1.3.3 | GAL10 [DEHA2C02464g] or DEHA2D00902g | -
MNXR14890_i: ATP:alpha-D-glucose 6-phosphotransferase | H(+) + alpha-D-glucose 6-phosphate(2-) + ADP ⇌ ATP + alpha-D-glucose | intracellular | 2.7.1.1, 2.7.1.2 | GLK1 [DEHA2E06556g] or HXK2 [DEHA2F13992g] or HXK1 [DEHA2F24618g] | -
MNXR14892_i: alpha-D-Glucose 6-phosphate phosphohydrolase | H2O + alpha-D-glucose 6-phosphate(2-) ⇌ phosphate + alpha-D-glucose | intracellular | 3.1.3.9 | GLK1 [DEHA2E06556g] or HXK2 [DEHA2F13992g] or HXK1 [DEHA2F24618g] | -
MNXR14977_i: Polyphosphate:D-glucose 6-phosphotransferase | an oligophosphate + alpha-D-glucose ⇌ an oligophosphate + alpha-D-glucose 6-phosphate(2-) | intracellular | 2.7.1.63 | GLK1 [DEHA2E06556g] or HXK2 [DEHA2F13992g] or HXK1 [DEHA2F24618g] | -
MNXR14975_i: Polyphosphate:D-glucose 6-phosphotransferase | beta-D-glucose + an oligophosphate ⇌ an oligophosphate + beta-D-glucose 6-phosphate(2-) | intracellular | 2.7.1.63 | GLK1 [DEHA2E06556g] or HXK2 [DEHA2F13992g] or HXK1 [DEHA2F24618g] | -
MNXR18585_i: ADP:D-glucose 6-phosphotransferase | H(+) + AMP + beta-D-glucose 6-phosphate(2-) ⇌ beta-D-glucose + ADP | intracellular | 2.7.1.147 | GLK1 [DEHA2E06556g] or HXK2 [DEHA2F13992g] or HXK1 [DEHA2F24618g] | -
MNXR18584_i: ADP:D-glucose 6-phosphotransferase | H(+) + AMP + alpha-D-glucose 6-phosphate(2-) ⇌ ADP + alpha-D-glucose | intracellular | 2.7.1.147 | GLK1 [DEHA2E06556g] or HXK2 [DEHA2F13992g] or HXK1 [DEHA2F24618g] | -
MNXR39702_i: ADP:D-fructose-6-phosphate 1-phosphotransferase | H(+) + AMP + D-fructofuranose 1,6-bisphosphate(4-) ⇌ ADP + beta-D-fructofuranose 6-phosphate(2-) | intracellular | 2.7.1.146 | PFK2 [DEHA2D10186g] or FBP1 [DEHA2F01100g] or PFK1 [DEHA2G20768g] | -
MNXR4189_i: ATP:3-phospho-D-glycerate 1-phosphotransferase | 3-phosphonato-D-glyceroyl phosphate(4-) + ADP ⇌ 3-phospho-D-glycerate + ATP | intracellular | 2.7.2.3 | PGK1 [DEHA2F15202g] | -

Genes: FBA1, DEHA2C01562g, DEHA2F00792g, ALD5, DEHA2G22572g, PDC11, DEHA2D16984g, PDC12, DEHA2C04488g, DEHA2C04510g, DEHA2C17666g, DEHA2C00880g, ADH2, FDH3, ADH1, PDB1, PDA1, ILV6, ILV2, LAT1, LPD1, CDC19, YNK1, DEHA2D02112g, ENO1, DEHA2C09856g, GPM2, GPM1, DEHA2G09130g, TDH3, TPI1, PFK2, PFK1, FBP1, PGI1, PGM2, DEHA2F03036g, GLK1, HXK2, HXK1, DEHA2E12892g, GAL10, DEHA2D00902g, KGD2, KGD1, PGK1, PCK1, ACS2, ACS1, CYB2, DEHA2E00836g